L-lysine biosynthesis via DAP pathway in Halobellus clavatus

Class: Amino-acid biosynthesis. Proteins placed by automatic annotation (unreviewed entries).

Sub-pathway: (S)-tetrahydrodipicolinate from L-aspartate
Step 1 of 4: aspartate kinase (EC 2.7.2.4). Genes: SAMN04487946_10276 (A0A1H3E8K9)
  L-aspartate + ATP = 4-phospho-L-aspartate + ADP [RHEA:23776]
Step 3 of 4: 4-hydroxy-tetrahydrodipicolinate synthase (EC 4.3.3.7). Genes: dapA (SAMN04487946_11757, A0A1H3K623)
  L-aspartate 4-semialdehyde + pyruvate = (2S,4S)-4-hydroxy-2,3,4,5-tetrahydrodipicolinate + H2O + H(+) [RHEA:34171]
Step 4 of 4: 4-hydroxy-tetrahydrodipicolinate reductase (EC 1.17.1.8). Genes: dapB (SAMN04487946_11758, A0A1H3K685)
  (S)-2,3,4,5-tetrahydrodipicolinate + NAD(+) + H2O = (2S,4S)-4-hydroxy-2,3,4,5-tetrahydrodipicolinate + NADH + H(+) [RHEA:35323]
  (S)-2,3,4,5-tetrahydrodipicolinate + NADP(+) + H2O = (2S,4S)-4-hydroxy-2,3,4,5-tetrahydrodipicolinate + NADPH + H(+) [RHEA:35331]

Sub-pathway: DL-2,6-diaminopimelate from LL-2,6-diaminopimelate
Step 1 of 1: diaminopimelate epimerase (EC 5.1.1.7). Genes: dapF (SAMN04487946_11761, A0A1H3K6B9)
  (2S,6S)-2,6-diaminopimelate = meso-2,6-diaminopimelate [RHEA:15393]

Sub-pathway: L-lysine from DL-2,6-diaminopimelate
Step 1 of 1: diaminopimelate decarboxylase (EC 4.1.1.20). Genes: lysA (SAMN04487946_11760, A0A1H3K802)
  meso-2,6-diaminopimelate + H(+) = L-lysine + CO2 [RHEA:15101]
